MapMan bin: Lipid metabolism > glycerolipid biosynthesis > phosphatidylethanolamine > extramitochondrial phosphatidylserine decarboxylation pathway > phosphatidylserine decarboxylase
Species: Tripterygium wilfordii
Database: MapMan bin assignment (PLAZA 5.0)
Identifier: 5.2.4.2.1
Parent bin: Lipid metabolism > glycerolipid biosynthesis > phosphatidylethanolamine > extramitochondrial phosphatidylserine decarboxylation pathway

Genes assigned to this bin (1):
- TWI14G0354
